# rfng
Organism: Xenopus tropicalis

Receptors in cell-cell communication lists:
notch2: listed by ConnectomeDB2025; inferred from the human pair; PMID 11346656